L-leucine degradation in Ignelater luminosus

Class: Amino-acid degradation. Proteins placed by automatic annotation (unreviewed entries).

Sub-pathway: (S)-3-hydroxy-3-methylglutaryl-CoA from 3-isovaleryl-CoA
Step 1 of 3: isovaleryl-CoA dehydrogenase (EC 1.3.8.4); short-chain acyl-CoA dehydrogenase (EC 1.3.8.1). Genes: ILUMI_02346 (A0A8K0DCQ8)
  3-methylbutanoyl-CoA + oxidized [electron-transfer flavoprotein] + H(+) = 3-methylbut-2-enoyl-CoA + reduced [electron-transfer flavoprotein] [RHEA:12276]
  butanoyl-CoA + oxidized [electron-transfer flavoprotein] + H(+) = (2E)-butenoyl-CoA + reduced [electron-transfer flavoprotein] [RHEA:24004]
  hexanoyl-CoA + oxidized [electron-transfer flavoprotein] + H(+) = (2E)-hexenoyl-CoA + reduced [electron-transfer flavoprotein] [RHEA:43464]
  pentanoyl-CoA + oxidized [electron-transfer flavoprotein] + H(+) = (2E)-pentenoyl-CoA + reduced [electron-transfer flavoprotein] [RHEA:43456]
Step 2 of 3: methylcrotonoyl-CoA carboxylase (EC 6.4.1.4). Genes: ILUMI_05623 (A0A8K0GG68)
  3-methylbut-2-enoyl-CoA + hydrogencarbonate + ATP = 3-methyl-(2E)-glutaconyl-CoA + ADP + phosphate + H(+) [RHEA:13589]
